Organism: Botryotinia narcissicola. Proteins placed by automatic annotation (unreviewed entries).

Member. Genes: BOTNAR_0029g00050 (A0A4Z1JGP8)
  ATP + H2O = ADP + phosphate + H(+) [RHEA:13065]
Other members. Genes: MEF1 (BOTNAR_0056g00360, A0A4Z1JCN5)

Pathway: polypeptide chain elongation (protein biosynthesis) in Botryotinia narcissicola.
